A KEGG organism pathway
Organism: Anthonomus grandis grandis (boll weevil) (Eukaryotes > Animals > Insects > Coleoptera)
Derived from the reference map by orthology, which does not show that the pathway is active here.
Only part of this genome's gene assignments is listed here.

Reactions:
- Dolichyl phosphate D-mannose + [Protein]-L-serine => (Man)1 (Ser/Thr)1. Dolichyl phosphate D-mannose + [Protein]-L-serine <=> Dolichyl phosphate + G13027 (R07620, EC 2.4.1.109). Catalysed by dolichyl-phosphate-mannose-protein mannosyltransferase: twisted (126734395), rt (126744009).
- (GalNAc)1 (GlcNAc)1 (Man)1 (Rib-ol)2 (Xyl)1 (P)3 (Ser/Thr)1 => (GalNAc)1 (GlcA)1 (GlcNAc)1 (Man)1 (Rib-ol)2 (Xyl)1 (P)3 (Ser/Thr)1. G13095 + UDP-D-glucuronate <=> G13096 + UDP (R12296, EC 2.4.1.-). Catalysed by beta-1,4-glucuronyltransferase 1: 126734381.
- (GalNAc)1 (GlcA)1 (GlcNAc)1 (Man)1 (Rib-ol)2 (Xyl)1 (P)3 (Ser/Thr)1 => (GalNAc)1 (GlcA)1 (GlcNAc)1 (Man)1 (Rib-ol)2 (Xyl)2 (P)3 (Ser/Thr)1. G13096 + UDP-D-xylose <=> G13097 + UDP (R12297, EC 2.4.2.-). Catalysed by glycosyltransferase-like protein LARGE: 126736403.
- (GalNAc)1 (GlcA)1 (GlcNAc)1 (Man)1 (Rib-ol)2 (Xyl)2 (P)3 (Ser/Thr)1 => (GalNAc)1 (GlcA)2 (GlcNAc)1 (Man)1 (Rib-ol)2 (Xyl)2 (P)3 (Ser/Thr)1. G13097 + UDP-D-glucuronate <=> G13098 + UDP (R12298, EC 2.4.1.-). Catalysed by glycosyltransferase-like protein LARGE: 126736403.

Name of this pathway: Mannose type O-glycan biosynthesis - Anthonomus grandis grandis (boll weevil)
KEGG pathway agrg00515
Class: Metabolism > Glycan biosynthesis and metabolism
